Phosphatidylglycerol biosynthesis in Cereibacter changlensis JA139

Class: Phospholipid metabolism. Proteins placed by automatic annotation (unreviewed entries).

Sub-pathway: phosphatidylglycerol from CDP-diacylglycerol
Step 2 of 2: phosphatidylglycerophosphatase (EC 3.1.3.27). Genes: C5F48_07860 (A0A2T4JWN7)
  a 1,2-diacyl-sn-glycero-3-phospho-(1'-sn-glycero-3'-phosphate) + H2O = a 1,2-diacyl-sn-glycero-3-phospho-(1'-sn-glycerol) + phosphate [RHEA:33751]
